Pathway: Thiamine metabolism - Fundicoccus culcitae
KEGG pathway fct00730
Organism: Fundicoccus culcitae (Prokaryotes > Bacteria > Bacilli > Fundicoccus)
The steps and any description are KEGG's general ones. This genome's genes are matched to them by orthology.
Class: Metabolism > Metabolism of cofactors and vitamins

Thiamine salvage pathway, HMP/HET => TMP (module M00899, complete in this genome):
(1) 5-(2-Hydroxyethyl)-4-methylthiazole => 4-Methyl-5-(2-phosphooxyethyl)thiazole. ATP + 5-(2-Hydroxyethyl)-4-methylthiazole <=> ADP + 4-Methyl-5-(2-phosphooxyethyl)thiazole (R04448, EC 2.7.1.50). Catalysed by hydroxyethylthiazole kinase: NRE15_03790.
(2) New starting compound: 4-Amino-5-hydroxymethyl-2-methylpyrimidine => 4-Amino-2-methyl-5-(phosphooxymethyl)pyrimidine. ATP + 4-Amino-5-hydroxymethyl-2-methylpyrimidine <=> ADP + 4-Amino-2-methyl-5-(phosphooxymethyl)pyrimidine (R03471, EC 2.7.1.49). Catalysed by hydroxymethylpyrimidine/phosphomethylpyrimidine kinase: thiD (NRE15_03780).
(3) 4-Amino-2-methyl-5-(phosphooxymethyl)pyrimidine => 4-Amino-5-hydroxymethyl-2-methylpyrimidine diphosphate. ATP + 4-Amino-2-methyl-5-(phosphooxymethyl)pyrimidine <=> ADP + 4-Amino-5-hydroxymethyl-2-methylpyrimidine diphosphate (R04509, EC 2.7.4.7). Catalysed by hydroxymethylpyrimidine/phosphomethylpyrimidine kinase: thiD.
(4) 4-Amino-5-hydroxymethyl-2-methylpyrimidine diphosphate + 4-Methyl-5-(2-phosphooxyethyl)thiazole => Thiamin monophosphate. 4-Amino-5-hydroxymethyl-2-methylpyrimidine diphosphate + 4-Methyl-5-(2-phosphooxyethyl)thiazole <=> Diphosphate + Thiamin monophosphate (R03223, EC 2.5.1.3). Catalysed by thiamine-phosphate pyrophosphorylase: NRE15_03785.

Further reactions:
Adenylyl-[sulfur-carrier protein] => Thiocarboxy-[sulfur-carrier protein]. [Enzyme]-S-sulfanylcysteine + Adenylyl-[sulfur-carrier protein] + Reduced acceptor <=> AMP + Thiocarboxy-[sulfur-carrier protein] + [Enzyme]-cysteine + Acceptor (R07461, EC 2.8.1.4). Catalysed by tRNA uracil 4-sulfurtransferase: thiI (NRE15_14245).
4-Amino-5-hydroxymethyl-2-methylpyrimidine diphosphate + 2-(2-Carboxy-4-methylthiazol-5-yl)ethyl phosphate => Thiamin monophosphate. 4-Amino-5-hydroxymethyl-2-methylpyrimidine diphosphate + 2-(2-Carboxy-4-methylthiazol-5-yl)ethyl phosphate <=> Thiamin monophosphate + Diphosphate + CO2 (R10712, EC 2.5.1.3). Catalysed by thiamine-phosphate pyrophosphorylase: NRE15_03785.
Thiamin monophosphate => Thiamine. Thiamin monophosphate + H2O <=> Thiamine + Orthophosphate (R02135, EC 3.1.3.1, 3.1.3.100). Catalysed by alkaline phosphatase: NRE15_11370; ribosome biogenesis GTPase / thiamine phosphate phosphatase: rsgA (NRE15_14570).
Thiamine => Thiamin diphosphate. ATP + Thiamine <=> AMP + Thiamin diphosphate (R00619, EC 2.7.6.2). Catalysed by thiamine pyrophosphokinase: NRE15_14580.
Thiamin diphosphate => Thiamin monophosphate. Thiamin diphosphate + H2O <=> Thiamin monophosphate + Orthophosphate (R00615, EC 3.6.1.-). Catalysed by ribosome biogenesis GTPase / thiamine phosphate phosphatase: rsgA.
Thiamin diphosphate => Thiamin triphosphate. Thiamin diphosphate + ADP <=> Thiamin triphosphate + AMP (R11319, EC 2.7.4.3). Catalysed by adenylate kinase: NRE15_07930, NRE15_10275.
[Enzyme]-cysteine + L-Cysteine => [Enzyme]-S-sulfanylcysteine. [Enzyme]-cysteine + L-Cysteine <=> [Enzyme]-S-sulfanylcysteine + L-Alanine (R07460, EC 2.8.1.7). Catalysed by cysteine desulfurase: NRE15_00700, NRE15_14240.

Modules complete in this genome:
Thiamine salvage pathway, HMP/HET => TMP (M00899)
